syringate degradation in Laminaria digitata
Subsystem of phaeogem Laminaria digitata MALE, a genome-scale metabolic model of Laminaria digitata. It holds 4 reactions and 9 genes.

- oxaloacetate + H+ => pyruvate + CO2 in the cytosol. Oxaloacetate carboxy-lyase, encoded by (L_digitata_M_contig127982_1_1) or (L_digitata_M_contig83609_2_1) or (L_digitata_M_contig138891_1_1) or (L_digitata_M_contig143026_1_1) or (L_digitata_M_contig96391_1_1).
- (1Z,3Z)-4-hydroxybuta-1,3-diene-1,2,4-tricarboxylate <=> (1E,3E)-4-hydroxybuta-1,3-diene-1,2,4-tricarboxylate in the cytosol. RXN-13747, no gene assigned.
- (1E)-4-oxobut-1-ene-1,2,4-tricarboxylate <=> (1E,3E)-4-hydroxybuta-1,3-diene-1,2,4-tricarboxylate in the cytosol. 4-oxalomesaconate keto---enol-isomerase, encoded by (L_digitata_M_contig46076_1_1) or (L_digitata_M_contig150316_1_1).
- H2O + 2-pyrone-4,6-dicarboxylate => (1E)-4-oxobut-1-ene-1,2,4-tricarboxylate + H+ in the cytosol. 2-oxo-2H-pyran-4,6-dicarboxylate lactonohydrolase, encoded by (L_digitata_M_contig97697_1_1) or (L_digitata_M_contig98855_1_1).

Genes: L_digitata_M_contig127982_1_1, L_digitata_M_contig83609_2_1, L_digitata_M_contig138891_1_1, L_digitata_M_contig143026_1_1, L_digitata_M_contig96391_1_1, L_digitata_M_contig97697_1_1, L_digitata_M_contig98855_1_1, L_digitata_M_contig46076_1_1, L_digitata_M_contig150316_1_1